Efferocytosis - Rhopilema esculentum
KEGG pathway res04148
Organism: Rhopilema esculentum (Eukaryotes > Animals > other Eumetazoa > Cnidarians)
Projected from a reference pathway through KEGG orthologs, so not all of it need apply to this organism.
Only part of this genome's gene assignments is listed here.
Class: Cellular Processes > Transport and catabolism

[Interactions and regulation (reference wiring, genes placed by orthology)]
135689153 [XKR4_6_7] changes state to Phosphatidylserine.
135686658 [DRS2]/135684166 [ATP11] changes state to Phosphatidylserine.
135682274 [ITGB3] binds 135688737 [PTK2].
135682616 [MEGF10_11]/135690179 [MEGF10_11] binds 135682719 [GULP1].
135682719 [GULP1] activates 135691639 [RAC1].
135691639 [RAC1] activates 135681796 [ABCA1].
135686976 [MAP2K2] phosphorylates 135683997 [ERK].
135683997 [ERK] indirectly induces expression of 135683028 [ATP2A].
135683028 [ATP2A] indirectly inhibits 135683483 [CAMK2]/135691277 [CAMK2].
135683483 [CAMK2]/135691277 [CAMK2] phosphorylates 135692787 [P38].
135692787 [P38] phosphorylates 135686725 [MAPKAPK2].
135686725 [MAPKAPK2] changes state to 135682413 [ALOX5]/135687175 [ALOX5]/135689805 [ALOX5] (phosphorylation).
135680898 [CRK] activates 135695901 [DOCK1] by binding.
135695901 [DOCK1] activates 135691639 [RAC1].
135681337 [RAB5C] binds 135696671 [VPS3] group (135696671 [VPS3], 135693505 [VPS8], 135689492 [VPS11], 135682227 [VPS16], 135696751 [VPS18], 135695505 [VPS33A]).
135692438 [DUSP2S] inhibits 135683997 [ERK].
NAD+ activates 135686261 [SIRT1].
135689492 [VPS11] group (135689492 [VPS11], 135682227 [VPS16], 135696751 [VPS18], 135695505 [VPS33A], 135681346 [VPS39], 135684858 [VPS41]) binds 135692525 [RAB7A].

[Genes]
135690575: uncharacterized protein LOC135690575 [K00411; EC 7.1.1.8]
135682413: polyunsaturated fatty acid 5-lipoxygenase-like [K00461; EC 1.13.11.34]
135687175: allene oxide synthase-lipoxygenase protein-like [K00461; EC 1.13.11.34]
135689805: polyunsaturated fatty acid 5-lipoxygenase-like [K00461; EC 1.13.11.34]
135683381: lysosomal acid lipase/cholesteryl ester hydrolase-like isoform X1 [K01052; EC 3.1.1.13]
135683394: gastric triacylglycerol lipase-like [K01052; EC 3.1.1.13]
135689531: lysosomal acid lipase/cholesteryl ester hydrolase-like [K01052; EC 3.1.1.13]
135687772: ornithine decarboxylase-like [K01581; EC 4.1.1.17]
135688714: ornithine decarboxylase-like [K01581; EC 4.1.1.17]
135688715: ornithine decarboxylase-like isoform X1 [K01581; EC 4.1.1.17]
135689073: ornithine decarboxylase-like [K01581; EC 4.1.1.17]
135689823: ornithine decarboxylase-like [K01581; EC 4.1.1.17]
135686976: dual specificity mitogen-activated protein kinase kinase 2-like [K04369; EC 2.7.12.2]
135683997: mitogen-activated protein kinase 1-like [K04371; EC 2.7.11.24]
135691639: ras-related C3 botulinum toxin substrate 1 [K04392]
135683549: caspase-7-like [K04397; EC 3.4.22.60]
135688083: caspase-3-like [K04397; EC 3.4.22.60]
135696701: caspase-3-like [K04397; EC 3.4.22.60]
135680898: C-crk adapter molecule crk [K04438]
135692787: mitogen-activated protein kinase 14-like isoform X1 [K04441; EC 2.7.11.24]
135686725: MAP kinase-activated protein kinase 2-like [K04443; EC 2.7.11.1]
135692438: dual specificity protein phosphatase 6-like [K04459; EC 3.1.3.16, 3.1.3.48]
135683483: calcium/calmodulin-dependent protein kinase type II delta chain-like isoform X1 [K04515; EC 2.7.11.17]
135691277: calcium/calmodulin-dependent protein kinase type II delta chain-like [K04515; EC 2.7.11.17]
135691874: sphingosine kinase 2-like [K04718; EC 2.7.1.91]
135681796: phospholipid-transporting ATPase ABCA3-like [K05641]
135688737: focal adhesion kinase 1-like isoform X1 [K05725; EC 2.7.10.2]
135683028: sarcoplasmic/endoplasmic reticulum calcium ATPase 1-like [K05853; EC 7.2.2.10]
135689956: ADAM 17-like protease [K06059; EC 3.4.24.86]
135691005: phospholipase A2 group XV-like [K06129; EC 3.1.1.5]
135682274: integrin beta-1-like [K06493]
135690361: disintegrin and metalloproteinase domain-containing protein 10-like [K06704; EC 3.4.24.81]
135693095: disintegrin and metalloproteinase domain-containing protein 10-like [K06704; EC 3.4.24.81]
135688276: tyrosine-protein phosphatase corkscrew-like isoform X1 [K07293; EC 3.1.3.48]
135688477: tyrosine-protein phosphatase non-receptor type 11-like isoform X1 [K07293; EC 3.1.3.48]
135688478: tyrosine-protein phosphatase non-receptor type 11-like [K07293; EC 3.1.3.48]
135693506: ras-related protein Rab-14 [K07881]
135681337: ras-related protein Rab-5C-like [K07889]
135692525: ras-related protein Rab-7a [K07897; EC 3.6.5.2]
135694638: calreticulin [K08057]
135681892: carnitine O-palmitoyltransferase 1, liver isoform-like [K08765; EC 2.3.1.21]
135690207: carnitine O-palmitoyltransferase 1, liver isoform-like [K08765; EC 2.3.1.21]
135687108: aryl hydrocarbon receptor nuclear translocator [K09097]
135686261: NAD-dependent protein deacetylase sirtuin-1-like [K11411; EC 2.3.1.286]
135695901: dedicator of cytokinesis protein 1-like [K13708]
135686658: probable phospholipid-transporting ATPase IA isoform X1 [K14802; EC 7.6.2.1]
135692311: 85/88 kDa calcium-independent phospholipase A2-like [K16343; EC 3.1.1.4]
135696671: transforming growth factor-beta receptor-associated protein 1-like [K20177]
135693505: vacuolar protein sorting-associated protein 8 homolog isoform X1 [K20178]
135689492: vacuolar protein sorting-associated protein 11 homolog [K20179]
135682227: vacuolar protein sorting-associated protein 16 homolog [K20180]
135696751: vacuolar protein sorting-associated protein 18 homolog [K20181]
135695505: vacuolar protein sorting-associated protein 33A-like [K20182]
135681346: vam6\/Vps39-like protein isoform X1 [K20183]
135684858: vacuolar protein sorting-associated protein 41 homolog [K20184]
135682719: PTB domain-containing engulfment adapter protein 1-like [K23285]
135682616: multiple epidermal growth factor-like domains protein 6 [K24068]
135690179: multiple epidermal growth factor-like domains protein 10 [K24068]
135689153: XK-related protein 4/6/7 [K26811]
135684166: phospholipid-transporting ATPase IF-like isoform X1 [K26934; EC 7.6.2.1]
